Regulon: Prupe.8G125100 targets
Species: Prunus persica
Database: PlantRegMap
Method: promoter motif matches that lie in conserved elements or pass the FunTFBS conservation filter

Targets with a functional binding site (FunTFBS) (49):
Prupe.1G378700, Prupe.8G189400, Prupe.5G114100, Prupe.5G203100, Prupe.2G130800, Prupe.4G215500, Prupe.2G096900, Prupe.7G135000, Prupe.5G166300, Prupe.6G202500, Prupe.3G294000, Prupe.5G220600, Prupe.7G145400, Prupe.5G110200, Prupe.8G261200, Prupe.4G124100, Prupe.7G145300, Prupe.4G107400, Prupe.5G175700, Prupe.6G363500, Prupe.4G124200, Prupe.6G217800, Prupe.2G154000, Prupe.3G014400, Prupe.3G018700,
Prupe.6G130500, Prupe.1G545600, Prupe.4G107700, Prupe.6G278400, Prupe.5G072100, Prupe.6G220900, Prupe.3G018800, Prupe.3G038000, Prupe.1G548500, Prupe.1G444000, Prupe.3G279400, Prupe.6G356700, Prupe.3G051500, Prupe.6G285800, Prupe.1G144900, Prupe.2G231400, Prupe.4G279300, Prupe.3G306300, Prupe.7G231700, Prupe.1G106500, Prupe.7G007500, Prupe.1G249600, Prupe.5G048500, Prupe.5G084300

Targets with a motif in a conserved element (121):
Prupe.2G003200, Prupe.1G560100, Prupe.6G001300, Prupe.3G150100, Prupe.1G144200, Prupe.5G007600, Prupe.6G250000, Prupe.8G224600, Prupe.3G187000, Prupe.5G215000, Prupe.2G326300, Prupe.5G241100, Prupe.1G370800, Prupe.8G241900, Prupe.1G318300, Prupe.2G311800, Prupe.7G109100, Prupe.3G313500, Prupe.4G197600, Prupe.3G195900, Prupe.8G237000, Prupe.6G337800, Prupe.7G191500, Prupe.8G082400, Prupe.5G206900,
Prupe.3G036200, Prupe.6G255000, Prupe.6G213200, Prupe.7G154700, Prupe.8G266900, Prupe.5G212200, Prupe.4G211600, Prupe.2G118100, Prupe.1G210100, Prupe.8G268800, Prupe.1G326300, Prupe.5G162100, Prupe.5G152500, Prupe.3G196600, Prupe.3G198800, Prupe.7G223200, Prupe.6G362000, Prupe.5G210500, Prupe.2G235500, Prupe.1G085700, Prupe.4G065900, Prupe.3G259100, Prupe.3G187100, Prupe.5G000300, Prupe.6G249100,
Prupe.6G092500, Prupe.4G202200, Prupe.3G114400, Prupe.2G057300, Prupe.6G148600, Prupe.2G073100, Prupe.7G252100, Prupe.5G062500, Prupe.3G149200, Prupe.1G312500, Prupe.7G026200, Prupe.8G232500, Prupe.1G368300, Prupe.7G083300, Prupe.8G270700, Prupe.6G227600, Prupe.8G216500, Prupe.4G271000, Prupe.1G423900, Prupe.3G215000, Prupe.3G003700, Prupe.6G236800, Prupe.2G319100, Prupe.1G062300, Prupe.4G043700,
Prupe.4G137900, Prupe.8G018000, Prupe.7G024500, Prupe.2G323000, Prupe.1G457200, Prupe.3G043600, Prupe.6G050500, Prupe.2G136600, Prupe.6G242600, Prupe.1G444500, Prupe.8G119100, Prupe.6G192800, Prupe.8G199000, Prupe.7G246800, Prupe.4G220500, Prupe.1G478100, Prupe.3G002700, Prupe.6G339800, Prupe.5G198000, Prupe.7G039400, Prupe.3G147100, Prupe.4G023000, Prupe.1G358600, Prupe.1G381800, Prupe.2G327200,
Prupe.5G233800, Prupe.2G209000, Prupe.5G208900, Prupe.1G478200, Prupe.3G048000, Prupe.4G285400, Prupe.8G250500, Prupe.7G058800, Prupe.6G028900, Prupe.1G078100, Prupe.7G006000, Prupe.4G100300, Prupe.7G133200, Prupe.1G185400, Prupe.2G318300, Prupe.6G350300, Prupe.3G122300, Prupe.2G214000, Prupe.6G293400, Prupe.5G243300, Prupe.8G128300
